D-ribose degradation in Rhodopirellula maiorica SM1

Class: Carbohydrate metabolism. Proteins placed by automatic annotation (unreviewed entries).

Sub-pathway: D-ribose 5-phosphate from beta-D-ribopyranose
Step 2 of 2: ribokinase (EC 2.7.1.15). Genes: rbsK (RMSM_06326, M5RMY9)
  D-ribose + ATP = D-ribose 5-phosphate + ADP + H(+) [RHEA:13697]
